Starch and sucrose metabolism in unclassified Ruminococcaceae (metagenomic species pangenome msp_0249)
Subsystem of Gut microbiome atlas model msp_0249, a genome-scale metabolic model of unclassified Ruminococcaceae (metagenomic species pangenome msp_0249). It holds 22 reactions.
The model file names no subsystems; reactions are grouped by the subsystem or pathway that their identifiers have in BiGG, VMH, KEGG or MetaCyc, so a group may be only a fragment of its pathway.

1. alpha,alpha-Trehalose glucohydrolase (rxn00007), EC 3.2.1.28
   H2O + TRHL => 2 D-Glucose  (cytosol)

2. Cellobiose:orthophosphate alpha-D-glucosyltransferase (rxn00698), EC 2.4.1.20
   Phosphate + H+ + CELB <=> D-Glucose + Glucose-1-phosphate  (cytosol)

3. Amylomaltase (maltotriose) (rxn08126), EC 2.4.1.25
   Maltose + Amylotriose <=> D-Glucose + Maltotetraose  (cytosol)

4. Amylomaltase (maltotetraose) (rxn08127), EC 2.4.1.25
   Maltose + Maltotetraose <=> D-Glucose + Maltopentaose  (cytosol)

5. Amylomaltase (maltopentaose) (rxn08128), EC 2.4.1.25
   Maltose + Maltopentaose <=> D-Glucose + Maltohexaose  (cytosol)

6. Sucrose:orthophosphate alpha-D-glucosyltransferase (rxn00577), EC 2.4.1.7
   Phosphate + H+ + Sucrose <=> D-Fructose + Glucose-1-phosphate  (cytosol)

7. ATP:alpha-D-glucose-1-phosphate adenyltransferase (rxn00695), EC 2.7.7.27
   ATP + Glucose-1-phosphate <=> PPi + ADPglucose  (cytosol)

8. 1,4-alpha-D-Glucan:orthophosphate alpha-D-glucosyltransferase (rxn06096), EC 2.4.1.1
   Phosphate + H+ + Starch <=> Glucose-1-phosphate + Amylose  (cytosol)

9. beta-D-Glucoside glucohydrolase (rxn00020), EC 3.2.1.21
   H2O + CELB => 2 beta-D-Glucose  (cytosol)

10. 1,4-beta-D-Glucan glucohydrolase (rxn00222), EC 3.2.1.74, 3.2.1.21
   H2O + CELB => 2 D-Glucose  (cytosol)

11. UDP-D-glucuronate carboxy-lyase (rxn01007), EC 4.1.1.35
   H+ + UDPglucuronate <=> CO2 + UDP-xylose  (cytosol)

12. UDPglucuronate 4-epimerase (rxn01008), EC 5.1.3.6
   UDPglucuronate <=> UDPgalacturonate  (cytosol)

13. beta-D-Glucose 1-phosphate 1,6-phosphomutase (rxn01967), EC 5.4.2.6
   beta-D-Glucose 1-phosphate <=> beta-D-Glucose 6-phosphate  (cytosol)

14. Protein-N(pai)-phosphohistidine:sugar N(pai)-phosphotransferase (rxn05899), EC 2.7.1.69
   H+ + Sucrose + Protein N-pros-phosphohistidine => 6-Phosphosucrose + Protein histidine  (cytosol)

15. Sucrose 6-phosphate fructohydrolase (rxn02760), EC 3.2.1.26
   H2O + 6-Phosphosucrose => D-glucose-6-phosphate + D-Fructose  (cytosol)

16. Dextrin 6-alpha-D-glucanohydrolase (rxn06094), EC 3.2.1.33
   H2O + Starch => D-Glucose + Amylose  (cytosol)

17. Cyclomaltodextrin dextrin-hydrolase (decyclizing) (rxn06316), EC 3.2.1.54
   H2O + Cyclomaltodextrin => Maltodextrin  (cytosol)

18. D-Glucoside glucohydrolase (rxn06403), EC 3.2.1.21
   H2O + D-Glucoside => D-Glucose + ROH  (cytosol)

19. rxn11965, EC 2.7.1.69
   H+ + TRHL + Protein N-pros-phosphohistidine => Trehalose 6-phosphate + Protein histidine  (cytosol)

20. 1,4-alpha-D-Glucan maltohydrolase (rxn06097), EC 3.2.1.2
   Starch => 4 D-Glucose + Maltose  (cytosol)

21. alpha-D-Glucoside glucohydrolase (rxn00022), EC 3.2.1.20
   H2O + Maltose => 2 D-Glucose  (cytosol)

22. Protein-N(pai)-phosphohistidine:sugar N(pai)-phosphotransferase (rxn06592), EC 2.7.1.69
   H+ + Maltose + Protein N-pros-phosphohistidine => maltose-6-phosphate + Protein histidine  (cytosol)